Reactions with no subsystem in Komagataella pastoris (genes given as their S. cerevisiae orthologs) (part 3 of 18)
Subsystem of ecModel_batch (Yeast-Species-GEMs, ec_Komagataella_pastoris_GEM), a genome-scale metabolic model of Komagataella pastoris (genes given as their S. cerevisiae orthologs). It holds 3751 reactions and 794 genes.

436. 1-phosphatidyl-1D-myo-inositol (1-16:0, 2-16:1) transport, cytoplasm-ER membrane
   1-phosphatidyl-1D-myo-inositol (1-16:0, 2-16:1) [cytoplasm] → 1-phosphatidyl-1D-myo-inositol (1-16:0, 2-16:1) [endoplasmic reticulum membrane]

437. inositolphosphotransferase (PI (1-16:0, 2-16:1) MIPC-A (C24)) (No1)
   mannosylinositol phosphorylceramide A (C24) [Golgi] + 1-phosphatidyl-1D-myo-inositol (1-16:0, 2-16:1) [Golgi membrane] + 5.5556e-11 prot_P38954 [cytoplasm] → inositol phosphomannosylinositol phosphoceramide A (C24) [Golgi] + diglyceride (1-16:0, 2-16:1) [Golgi membrane]
   Genes: IPT1 [YDR072C]

438. inositol phosphomannosylinositol phosphoceramide A (C24) [Golgi] SLIME rxn
   inositol phosphomannosylinositol phosphoceramide A (C24) [Golgi] → 1.29853 inositol phosphomannosylinositol phosphoceramide backbone [Golgi] + 0.284483 C18:0 chain [cytoplasm] + 0.368644 C24:0 chain [cytoplasm]

439. inositol phosphomannosylinositol phosphoceramide transport
   inositol phosphomannosylinositol phosphoceramide backbone [Golgi] → inositol phosphomannosylinositol phosphoceramide backbone [cytoplasm]

440. M(IP)2C transport
   inositol phosphomannosylinositol phosphoceramide A (C24) [Golgi] → inositol phosphomannosylinositol phosphoceramide A (C24) [endoplasmic reticulum]

441. M(IP)2C transport (reversible)
   inositol phosphomannosylinositol phosphoceramide A (C24) [endoplasmic reticulum] → inositol phosphomannosylinositol phosphoceramide A (C24) [Golgi]

442. diglyceride (1-16:0, 2-16:1) transport, ER membrane-Golgi membrane (reversible)
   diglyceride (1-16:0, 2-16:1) [Golgi membrane] → diglyceride (1-16:0, 2-16:1) [endoplasmic reticulum membrane]

443. diglyceride (1-16:0, 2-16:1) transport, ER membrane-Golgi membrane
   diglyceride (1-16:0, 2-16:1) [endoplasmic reticulum membrane] → diglyceride (1-16:0, 2-16:1) [Golgi membrane]

444. diglyceride (1-16:0, 2-16:1) [endoplasmic reticulum membrane] SLIME rxn
   diglyceride (1-16:0, 2-16:1) [endoplasmic reticulum membrane] → 0.568922 diglyceride backbone [endoplasmic reticulum membrane] + 0.256429 C16:0 chain [cytoplasm] + 0.254413 C16:1 chain [cytoplasm]

445. diglyceride transport
   diglyceride backbone [endoplasmic reticulum membrane] → diglyceride backbone [cytoplasm]

446. diglyceride (1-16:0, 2-16:1) transport, cytoplasm-ER membrane (reversible)
   diglyceride (1-16:0, 2-16:1) [endoplasmic reticulum membrane] → diglyceride (1-16:0, 2-16:1) [cytoplasm]

447. diglyceride (1-16:0, 2-16:1) transport, cytoplasm-ER membrane
   diglyceride (1-16:0, 2-16:1) [cytoplasm] → diglyceride (1-16:0, 2-16:1) [endoplasmic reticulum membrane]

448. diglyceride (1-16:0, 2-16:1) transport, cytoplasm-lipid particle
   diglyceride (1-16:0, 2-16:1) [cytoplasm] → diglyceride (1-16:0, 2-16:1) [lipid particle]

449. diglyceride (1-16:0, 2-16:1) transport, cytoplasm-lipid particle (reversible)
   diglyceride (1-16:0, 2-16:1) [lipid particle] → diglyceride (1-16:0, 2-16:1) [cytoplasm]

450. diglyceride (1-16:0, 2-16:1) transport, nucleus-cytoplasm (reversible)
   diglyceride (1-16:0, 2-16:1) [cytoplasm] → diglyceride (1-16:0, 2-16:1) [nucleus]

451. diglyceride (1-16:0, 2-16:1) transport, nucleus-cytoplasm
   diglyceride (1-16:0, 2-16:1) [nucleus] → diglyceride (1-16:0, 2-16:1) [cytoplasm]

452. diglyceride (1-16:0, 2-16:1) transport, mitochondrial membrane-cytoplasm (reversible)
   diglyceride (1-16:0, 2-16:1) [cytoplasm] → diglyceride (1-16:0, 2-16:1) [mitochondrial membrane]

453. diglyceride (1-16:0, 2-16:1) transport, mitochondrial membrane-cytoplasm
   diglyceride (1-16:0, 2-16:1) [mitochondrial membrane] → diglyceride (1-16:0, 2-16:1) [cytoplasm]

454. inositolphosphotransferase (PI (1-16:0, 2-16:1) MIPC-A (C26)) (No1)
   mannosylinositol phosphorylceramide A (C26) [Golgi] + 1-phosphatidyl-1D-myo-inositol (1-16:0, 2-16:1) [Golgi membrane] + 5.5556e-11 prot_P38954 [cytoplasm] → inositol phosphomannosylinositol phosphoceramide A (C26) [Golgi] + diglyceride (1-16:0, 2-16:1) [Golgi membrane]
   Genes: IPT1 [YDR072C]

455. inositol phosphomannosylinositol phosphoceramide A (C26) [Golgi] SLIME rxn
   inositol phosphomannosylinositol phosphoceramide A (C26) [Golgi] → 1.32658 inositol phosphomannosylinositol phosphoceramide backbone [Golgi] + 0.284483 C18:0 chain [cytoplasm] + 0.396698 C26:0 chain [cytoplasm]

456. M(IP)2C transport
   inositol phosphomannosylinositol phosphoceramide A (C26) [Golgi] → inositol phosphomannosylinositol phosphoceramide A (C26) [endoplasmic reticulum]

457. M(IP)2C transport (reversible)
   inositol phosphomannosylinositol phosphoceramide A (C26) [endoplasmic reticulum] → inositol phosphomannosylinositol phosphoceramide A (C26) [Golgi]

458. inositolphosphotransferase (PI (1-16:0, 2-16:1) MIPC-B' (C24)) (No1)
   mannosylinositol phosphorylceramide B' (C24) [Golgi] + 1-phosphatidyl-1D-myo-inositol (1-16:0, 2-16:1) [Golgi membrane] + 5.5556e-11 prot_P38954 [cytoplasm] → inositol phosphomannosylinositol phosphoceramide B' (C24) [Golgi] + diglyceride (1-16:0, 2-16:1) [Golgi membrane]
   Genes: IPT1 [YDR072C]

459. inositol phosphomannosylinositol phosphoceramide B' (C24) [Golgi] SLIME rxn
   inositol phosphomannosylinositol phosphoceramide B' (C24) [Golgi] → 1.31453 inositol phosphomannosylinositol phosphoceramide backbone [Golgi] + 0.284483 C18:0 chain [cytoplasm] + 0.368644 C24:0 chain [cytoplasm]

460. M(IP)2C transport
   inositol phosphomannosylinositol phosphoceramide B' (C24) [Golgi] → inositol phosphomannosylinositol phosphoceramide B' (C24) [endoplasmic reticulum]

461. M(IP)2C transport (reversible)
   inositol phosphomannosylinositol phosphoceramide B' (C24) [endoplasmic reticulum] → inositol phosphomannosylinositol phosphoceramide B' (C24) [Golgi]

462. inositolphosphotransferase (PI (1-16:0, 2-16:1) MIPC-B' (C26)) (No1)
   mannosylinositol phosphorylceramide B' (C26) [Golgi] + 1-phosphatidyl-1D-myo-inositol (1-16:0, 2-16:1) [Golgi membrane] + 5.5556e-11 prot_P38954 [cytoplasm] → inositol phosphomannosylinositol phosphoceramide B' (C26) [Golgi] + diglyceride (1-16:0, 2-16:1) [Golgi membrane]
   Genes: IPT1 [YDR072C]

463. inositol phosphomannosylinositol phosphoceramide B' (C26) [Golgi] SLIME rxn
   inositol phosphomannosylinositol phosphoceramide B' (C26) [Golgi] → 1.34258 inositol phosphomannosylinositol phosphoceramide backbone [Golgi] + 0.284483 C18:0 chain [cytoplasm] + 0.396698 C26:0 chain [cytoplasm]

464. M(IP)2C transport
   inositol phosphomannosylinositol phosphoceramide B' (C26) [Golgi] → inositol phosphomannosylinositol phosphoceramide B' (C26) [endoplasmic reticulum]

465. M(IP)2C transport (reversible)
   inositol phosphomannosylinositol phosphoceramide B' (C26) [endoplasmic reticulum] → inositol phosphomannosylinositol phosphoceramide B' (C26) [Golgi]

466. inositolphosphotransferase (PI (1-16:0, 2-16:1) MIPC-B (C24)) (No1)
   mannosylinositol phosphorylceramide B (C24) [Golgi] + 1-phosphatidyl-1D-myo-inositol (1-16:0, 2-16:1) [Golgi membrane] + 5.5556e-11 prot_P38954 [cytoplasm] → inositol phosphomannosylinositol phosphoceramide B (C24) [Golgi] + diglyceride (1-16:0, 2-16:1) [Golgi membrane]
   Genes: IPT1 [YDR072C]

467. inositol phosphomannosylinositol phosphoceramide B (C24) [Golgi] SLIME rxn
   inositol phosphomannosylinositol phosphoceramide B (C24) [Golgi] → 1.31453 inositol phosphomannosylinositol phosphoceramide backbone [Golgi] + 0.284483 C18:0 chain [cytoplasm] + 0.368644 C24:0 chain [cytoplasm]

468. M(IP)2C transport
   inositol phosphomannosylinositol phosphoceramide B (C24) [Golgi] → inositol phosphomannosylinositol phosphoceramide B (C24) [endoplasmic reticulum]

469. M(IP)2C transport (reversible)
   inositol phosphomannosylinositol phosphoceramide B (C24) [endoplasmic reticulum] → inositol phosphomannosylinositol phosphoceramide B (C24) [Golgi]

470. inositolphosphotransferase (PI (1-16:0, 2-16:1) MIPC-B (C26)) (No1)
   mannosylinositol phosphorylceramide B (C26) [Golgi] + 1-phosphatidyl-1D-myo-inositol (1-16:0, 2-16:1) [Golgi membrane] + 5.5556e-11 prot_P38954 [cytoplasm] → inositol phosphomannosylinositol phosphoceramide B (C26) [Golgi] + diglyceride (1-16:0, 2-16:1) [Golgi membrane]
   Genes: IPT1 [YDR072C]

471. inositol phosphomannosylinositol phosphoceramide B (C26) [Golgi] SLIME rxn
   inositol phosphomannosylinositol phosphoceramide B (C26) [Golgi] → 1.34258 inositol phosphomannosylinositol phosphoceramide backbone [Golgi] + 0.284483 C18:0 chain [cytoplasm] + 0.396698 C26:0 chain [cytoplasm]

472. M(IP)2C transport
   inositol phosphomannosylinositol phosphoceramide B (C26) [Golgi] → inositol phosphomannosylinositol phosphoceramide B (C26) [endoplasmic reticulum]

473. M(IP)2C transport (reversible)
   inositol phosphomannosylinositol phosphoceramide B (C26) [endoplasmic reticulum] → inositol phosphomannosylinositol phosphoceramide B (C26) [Golgi]

474. inositolphosphotransferase (PI (1-16:0, 2-16:1) MIPC-C (C24)) (No1)
   mannosylinositol phosphorylceramide C (C24) [Golgi] + 1-phosphatidyl-1D-myo-inositol (1-16:0, 2-16:1) [Golgi membrane] + 5.5556e-11 prot_P38954 [cytoplasm] → inositol phosphomannosylinositol phosphoceramide C (C24) [Golgi] + diglyceride (1-16:0, 2-16:1) [Golgi membrane]
   Genes: IPT1 [YDR072C]

475. inositol phosphomannosylinositol phosphoceramide C (C24) [Golgi] SLIME rxn
   inositol phosphomannosylinositol phosphoceramide C (C24) [Golgi] → 1.33053 inositol phosphomannosylinositol phosphoceramide backbone [Golgi] + 0.284483 C18:0 chain [cytoplasm] + 0.368644 C24:0 chain [cytoplasm]

476. M(IP)2C transport
   inositol phosphomannosylinositol phosphoceramide C (C24) [Golgi] → inositol phosphomannosylinositol phosphoceramide C (C24) [endoplasmic reticulum]

477. M(IP)2C transport (reversible)
   inositol phosphomannosylinositol phosphoceramide C (C24) [endoplasmic reticulum] → inositol phosphomannosylinositol phosphoceramide C (C24) [Golgi]

478. inositolphosphotransferase (PI (1-16:0, 2-16:1) MIPC-C (C26)) (No1)
   mannosylinositol phosphorylceramide C (C26) [Golgi] + 1-phosphatidyl-1D-myo-inositol (1-16:0, 2-16:1) [Golgi membrane] + 5.5556e-11 prot_P38954 [cytoplasm] → inositol phosphomannosylinositol phosphoceramide C (C26) [Golgi] + diglyceride (1-16:0, 2-16:1) [Golgi membrane]
   Genes: IPT1 [YDR072C]

479. inositol phosphomannosylinositol phosphoceramide C (C26) [Golgi] SLIME rxn
   inositol phosphomannosylinositol phosphoceramide C (C26) [Golgi] → 1.35858 inositol phosphomannosylinositol phosphoceramide backbone [Golgi] + 0.284483 C18:0 chain [cytoplasm] + 0.396698 C26:0 chain [cytoplasm]

480. M(IP)2C transport
   inositol phosphomannosylinositol phosphoceramide C (C26) [Golgi] → inositol phosphomannosylinositol phosphoceramide C (C26) [endoplasmic reticulum]

481. M(IP)2C transport (reversible)
   inositol phosphomannosylinositol phosphoceramide C (C26) [endoplasmic reticulum] → inositol phosphomannosylinositol phosphoceramide C (C26) [Golgi]

482. inositolphosphotransferase (PI (1-16:0, 2-16:1) MIPC-D (C24)) (No1)
   mannosylinositol phosphorylceramide D (C24) [Golgi] + 1-phosphatidyl-1D-myo-inositol (1-16:0, 2-16:1) [Golgi membrane] + 5.5556e-11 prot_P38954 [cytoplasm] → inositol phosphomannosylinositol phosphoceramide D (C24) [Golgi] + diglyceride (1-16:0, 2-16:1) [Golgi membrane]
   Genes: IPT1 [YDR072C]

483. inositol phosphomannosylinositol phosphoceramide D (C24) [Golgi] SLIME rxn
   inositol phosphomannosylinositol phosphoceramide D (C24) [Golgi] → 1.34653 inositol phosphomannosylinositol phosphoceramide backbone [Golgi] + 0.284483 C18:0 chain [cytoplasm] + 0.368644 C24:0 chain [cytoplasm]

484. M(IP)2C transport
   inositol phosphomannosylinositol phosphoceramide D (C24) [Golgi] → inositol phosphomannosylinositol phosphoceramide D (C24) [endoplasmic reticulum]

485. M(IP)2C transport (reversible)
   inositol phosphomannosylinositol phosphoceramide D (C24) [endoplasmic reticulum] → inositol phosphomannosylinositol phosphoceramide D (C24) [Golgi]

486. inositolphosphotransferase (PI (1-16:0, 2-16:1) MIPC-D (C26)) (No1)
   mannosylinositol phosphorylceramide D (C26) [Golgi] + 1-phosphatidyl-1D-myo-inositol (1-16:0, 2-16:1) [Golgi membrane] + 5.5556e-11 prot_P38954 [cytoplasm] → inositol phosphomannosylinositol phosphoceramide D (C26) [Golgi] + diglyceride (1-16:0, 2-16:1) [Golgi membrane]
   Genes: IPT1 [YDR072C]

487. inositol phosphomannosylinositol phosphoceramide D (C26) [Golgi] SLIME rxn
   inositol phosphomannosylinositol phosphoceramide D (C26) [Golgi] → 1.37458 inositol phosphomannosylinositol phosphoceramide backbone [Golgi] + 0.284483 C18:0 chain [cytoplasm] + 0.396698 C26:0 chain [cytoplasm]

488. M(IP)2C transport
   inositol phosphomannosylinositol phosphoceramide D (C26) [Golgi] → inositol phosphomannosylinositol phosphoceramide D (C26) [endoplasmic reticulum]

489. M(IP)2C transport (reversible)
   inositol phosphomannosylinositol phosphoceramide D (C26) [endoplasmic reticulum] → inositol phosphomannosylinositol phosphoceramide D (C26) [Golgi]

490. IPC synthase (PI (1-16:0, 2-16:1) ceramide-1 (C24)) (No1)
   ceramide-1 (C24) [Golgi] + 1-phosphatidyl-1D-myo-inositol (1-16:0, 2-16:1) [Golgi membrane] + 5.5556e-11 prot_P36107 [cytoplasm] + 5.5556e-11 prot_Q06346 [cytoplasm] → inositol-P-ceramide A (C24) [Golgi] + diglyceride (1-16:0, 2-16:1) [Golgi membrane]
   Genes: KEI1 [YDR367W] and AUR1 [YKL004W]

491. inositol-P-ceramide A (C24) [Golgi] SLIME rxn
   inositol-P-ceramide A (C24) [Golgi] → 0.894264 inositol-P-ceramide backbone [Golgi] + 0.284483 C18:0 chain [cytoplasm] + 0.368644 C24:0 chain [cytoplasm]

492. inositol-P-ceramide transport
   inositol-P-ceramide backbone [Golgi] → inositol-P-ceramide backbone [cytoplasm]

493. IPC transport
   inositol-P-ceramide A (C24) [Golgi] → inositol-P-ceramide A (C24) [endoplasmic reticulum]

494. IPC transport (reversible)
   inositol-P-ceramide A (C24) [endoplasmic reticulum] → inositol-P-ceramide A (C24) [Golgi]

495. IPC synthase (PI (1-16:0, 2-16:1) ceramide-1 (C26)) (No1)
   ceramide-1 (C26) [Golgi] + 1-phosphatidyl-1D-myo-inositol (1-16:0, 2-16:1) [Golgi membrane] + 5.5556e-11 prot_P36107 [cytoplasm] + 5.5556e-11 prot_Q06346 [cytoplasm] → inositol-P-ceramide A (C26) [Golgi] + diglyceride (1-16:0, 2-16:1) [Golgi membrane]
   Genes: KEI1 [YDR367W] and AUR1 [YKL004W]

496. inositol-P-ceramide A (C26) [Golgi] SLIME rxn
   inositol-P-ceramide A (C26) [Golgi] → 0.922318 inositol-P-ceramide backbone [Golgi] + 0.284483 C18:0 chain [cytoplasm] + 0.396698 C26:0 chain [cytoplasm]

497. IPC transport
   inositol-P-ceramide A (C26) [Golgi] → inositol-P-ceramide A (C26) [endoplasmic reticulum]

498. IPC transport (reversible)
   inositol-P-ceramide A (C26) [endoplasmic reticulum] → inositol-P-ceramide A (C26) [Golgi]

499. IPC synthase (PI (1-16:0, 2-16:1) ceramide-2' (C24)) (No1)
   ceramide-2' (C24) [Golgi] + 1-phosphatidyl-1D-myo-inositol (1-16:0, 2-16:1) [Golgi membrane] + 5.5556e-11 prot_P36107 [cytoplasm] + 5.5556e-11 prot_Q06346 [cytoplasm] → inositol-P-ceramide B' (C24) [Golgi] + diglyceride (1-16:0, 2-16:1) [Golgi membrane]
   Genes: KEI1 [YDR367W] and AUR1 [YKL004W]

500. inositol-P-ceramide B' (C24) [Golgi] SLIME rxn
   inositol-P-ceramide B' (C24) [Golgi] → 0.910264 inositol-P-ceramide backbone [Golgi] + 0.284483 C18:0 chain [cytoplasm] + 0.368644 C24:0 chain [cytoplasm]

501. IPC transport
   inositol-P-ceramide B' (C24) [Golgi] → inositol-P-ceramide B' (C24) [endoplasmic reticulum]

502. IPC transport (reversible)
   inositol-P-ceramide B' (C24) [endoplasmic reticulum] → inositol-P-ceramide B' (C24) [Golgi]

503. IPC synthase (PI (1-16:0, 2-16:1) ceramide-2' (C26)) (No1)
   ceramide-2' (C26) [Golgi] + 1-phosphatidyl-1D-myo-inositol (1-16:0, 2-16:1) [Golgi membrane] + 5.5556e-11 prot_P36107 [cytoplasm] + 5.5556e-11 prot_Q06346 [cytoplasm] → inositol-P-ceramide B' (C26) [Golgi] + diglyceride (1-16:0, 2-16:1) [Golgi membrane]
   Genes: KEI1 [YDR367W] and AUR1 [YKL004W]

504. inositol-P-ceramide B' (C26) [Golgi] SLIME rxn
   inositol-P-ceramide B' (C26) [Golgi] → 0.938317 inositol-P-ceramide backbone [Golgi] + 0.284483 C18:0 chain [cytoplasm] + 0.396698 C26:0 chain [cytoplasm]

505. IPC transport
   inositol-P-ceramide B' (C26) [Golgi] → inositol-P-ceramide B' (C26) [endoplasmic reticulum]

506. IPC transport (reversible)
   inositol-P-ceramide B' (C26) [endoplasmic reticulum] → inositol-P-ceramide B' (C26) [Golgi]

507. IPC synthase (PI (1-16:0, 2-16:1) ceramide-2 (C24)) (No1)
   ceramide-2 (C24) [Golgi] + 1-phosphatidyl-1D-myo-inositol (1-16:0, 2-16:1) [Golgi membrane] + 5.5556e-11 prot_P36107 [cytoplasm] + 5.5556e-11 prot_Q06346 [cytoplasm] → inositol-P-ceramide B (C24) [Golgi] + diglyceride (1-16:0, 2-16:1) [Golgi membrane]
   Genes: KEI1 [YDR367W] and AUR1 [YKL004W]

508. inositol-P-ceramide B (C24) [Golgi] SLIME rxn
   inositol-P-ceramide B (C24) [Golgi] → 0.910264 inositol-P-ceramide backbone [Golgi] + 0.284483 C18:0 chain [cytoplasm] + 0.368644 C24:0 chain [cytoplasm]

509. IPC transport
   inositol-P-ceramide B (C24) [Golgi] → inositol-P-ceramide B (C24) [endoplasmic reticulum]

510. IPC transport (reversible)
   inositol-P-ceramide B (C24) [endoplasmic reticulum] → inositol-P-ceramide B (C24) [Golgi]

511. IPC synthase (PI (1-16:0, 2-16:1) ceramide-2 (C26)) (No1)
   ceramide-2 (C26) [Golgi] + 1-phosphatidyl-1D-myo-inositol (1-16:0, 2-16:1) [Golgi membrane] + 5.5556e-11 prot_P36107 [cytoplasm] + 5.5556e-11 prot_Q06346 [cytoplasm] → inositol-P-ceramide B (C26) [Golgi] + diglyceride (1-16:0, 2-16:1) [Golgi membrane]
   Genes: KEI1 [YDR367W] and AUR1 [YKL004W]

512. inositol-P-ceramide B (C26) [Golgi] SLIME rxn
   inositol-P-ceramide B (C26) [Golgi] → 0.938317 inositol-P-ceramide backbone [Golgi] + 0.284483 C18:0 chain [cytoplasm] + 0.396698 C26:0 chain [cytoplasm]

513. IPC transport
   inositol-P-ceramide B (C26) [Golgi] → inositol-P-ceramide B (C26) [endoplasmic reticulum]

514. IPC transport (reversible)
   inositol-P-ceramide B (C26) [endoplasmic reticulum] → inositol-P-ceramide B (C26) [Golgi]

515. IPC synthase (PI (1-16:0, 2-16:1) ceramide-3 (C24)) (No1)
   ceramide-3 (C24) [Golgi] + 1-phosphatidyl-1D-myo-inositol (1-16:0, 2-16:1) [Golgi membrane] + 5.5556e-11 prot_P36107 [cytoplasm] + 5.5556e-11 prot_Q06346 [cytoplasm] → inositol-P-ceramide C (C24) [Golgi] + diglyceride (1-16:0, 2-16:1) [Golgi membrane]
   Genes: KEI1 [YDR367W] and AUR1 [YKL004W]

516. inositol-P-ceramide C (C24) [Golgi] SLIME rxn
   inositol-P-ceramide C (C24) [Golgi] → 0.926263 inositol-P-ceramide backbone [Golgi] + 0.284483 C18:0 chain [cytoplasm] + 0.368644 C24:0 chain [cytoplasm]

517. IPC transport
   inositol-P-ceramide C (C24) [Golgi] → inositol-P-ceramide C (C24) [endoplasmic reticulum]

518. IPC transport (reversible)
   inositol-P-ceramide C (C24) [endoplasmic reticulum] → inositol-P-ceramide C (C24) [Golgi]

519. IPC synthase (PI (1-16:0, 2-16:1) ceramide-3 (C26)) (No1)
   ceramide-3 (C26) [Golgi] + 1-phosphatidyl-1D-myo-inositol (1-16:0, 2-16:1) [Golgi membrane] + 5.5556e-11 prot_P36107 [cytoplasm] + 5.5556e-11 prot_Q06346 [cytoplasm] → inositol-P-ceramide C (C26) [Golgi] + diglyceride (1-16:0, 2-16:1) [Golgi membrane]
   Genes: KEI1 [YDR367W] and AUR1 [YKL004W]

520. inositol-P-ceramide C (C26) [Golgi] SLIME rxn
   inositol-P-ceramide C (C26) [Golgi] → 0.954317 inositol-P-ceramide backbone [Golgi] + 0.284483 C18:0 chain [cytoplasm] + 0.396698 C26:0 chain [cytoplasm]

521. IPC transport
   inositol-P-ceramide C (C26) [Golgi] → inositol-P-ceramide C (C26) [endoplasmic reticulum]

522. IPC transport (reversible)
   inositol-P-ceramide C (C26) [endoplasmic reticulum] → inositol-P-ceramide C (C26) [Golgi]

523. IPC synthase (PI (1-16:0, 2-16:1) ceramide-4 (C24)) (No1)
   ceramide-4 (C24) [Golgi] + 1-phosphatidyl-1D-myo-inositol (1-16:0, 2-16:1) [Golgi membrane] + 5.5556e-11 prot_P36107 [cytoplasm] + 5.5556e-11 prot_Q06346 [cytoplasm] → inositol-P-ceramide D (C24) [Golgi] + diglyceride (1-16:0, 2-16:1) [Golgi membrane]
   Genes: KEI1 [YDR367W] and AUR1 [YKL004W]

524. inositol-P-ceramide D (C24) [Golgi] SLIME rxn
   inositol-P-ceramide D (C24) [Golgi] → 0.942262 inositol-P-ceramide backbone [Golgi] + 0.284483 C18:0 chain [cytoplasm] + 0.368644 C24:0 chain [cytoplasm]

525. IPC transport
   inositol-P-ceramide D (C24) [Golgi] → inositol-P-ceramide D (C24) [endoplasmic reticulum]

526. IPC transport (reversible)
   inositol-P-ceramide D (C24) [endoplasmic reticulum] → inositol-P-ceramide D (C24) [Golgi]

527. IPC synthase (PI (1-16:0, 2-16:1) ceramide-4 (C26)) (No1)
   ceramide-4 (C26) [Golgi] + 1-phosphatidyl-1D-myo-inositol (1-16:0, 2-16:1) [Golgi membrane] + 5.5556e-11 prot_P36107 [cytoplasm] + 5.5556e-11 prot_Q06346 [cytoplasm] → inositol-P-ceramide D (C26) [Golgi] + diglyceride (1-16:0, 2-16:1) [Golgi membrane]
   Genes: KEI1 [YDR367W] and AUR1 [YKL004W]

528. inositol-P-ceramide D (C26) [Golgi] SLIME rxn
   inositol-P-ceramide D (C26) [Golgi] → 0.970316 inositol-P-ceramide backbone [Golgi] + 0.284483 C18:0 chain [cytoplasm] + 0.396698 C26:0 chain [cytoplasm]

529. IPC transport
   inositol-P-ceramide D (C26) [Golgi] → inositol-P-ceramide D (C26) [endoplasmic reticulum]

530. IPC transport (reversible)
   inositol-P-ceramide D (C26) [endoplasmic reticulum] → inositol-P-ceramide D (C26) [Golgi]

531. PI synthase (1-16:1, 2-16:1), ER membrane, EC 2.7.8.11
   CDP-diacylglycerol (1-16:1, 2-16:1) + myo-inositol → H+ + CMP + 1-phosphatidyl-1D-myo-inositol (1-16:1, 2-16:1)  (endoplasmic reticulum membrane)

532. 1-phosphatidyl-1D-myo-inositol (1-16:1, 2-16:1) transport, ER membrane-Golgi membrane
   1-phosphatidyl-1D-myo-inositol (1-16:1, 2-16:1) [endoplasmic reticulum membrane] → 1-phosphatidyl-1D-myo-inositol (1-16:1, 2-16:1) [Golgi membrane]

533. 1-phosphatidyl-1D-myo-inositol (1-16:1, 2-16:1) transport, ER membrane-Golgi membrane (reversible)
   1-phosphatidyl-1D-myo-inositol (1-16:1, 2-16:1) [Golgi membrane] → 1-phosphatidyl-1D-myo-inositol (1-16:1, 2-16:1) [endoplasmic reticulum membrane]

534. 1-phosphatidyl-1D-myo-inositol (1-16:1, 2-16:1) transport, ER membrane-vacuolar membrane
   1-phosphatidyl-1D-myo-inositol (1-16:1, 2-16:1) [endoplasmic reticulum membrane] → 1-phosphatidyl-1D-myo-inositol (1-16:1, 2-16:1) [vacuolar membrane]

535. 1-phosphatidyl-1D-myo-inositol (1-16:1, 2-16:1) transport, ER membrane-vacuolar membrane (reversible)
   1-phosphatidyl-1D-myo-inositol (1-16:1, 2-16:1) [vacuolar membrane] → 1-phosphatidyl-1D-myo-inositol (1-16:1, 2-16:1) [endoplasmic reticulum membrane]

536. 1-phosphatidyl-1D-myo-inositol (1-16:1, 2-16:1) transport, ER membrane-cell envelope
   1-phosphatidyl-1D-myo-inositol (1-16:1, 2-16:1) [endoplasmic reticulum membrane] → 1-phosphatidyl-1D-myo-inositol (1-16:1, 2-16:1) [cell envelope]

537. 1-phosphatidyl-1D-myo-inositol (1-16:1, 2-16:1) transport, ER membrane-cell envelope (reversible)
   1-phosphatidyl-1D-myo-inositol (1-16:1, 2-16:1) [cell envelope] → 1-phosphatidyl-1D-myo-inositol (1-16:1, 2-16:1) [endoplasmic reticulum membrane]

538. 1-phosphatidyl-1D-myo-inositol (1-16:1, 2-16:1) transport, ER membrane-nucleus
   1-phosphatidyl-1D-myo-inositol (1-16:1, 2-16:1) [endoplasmic reticulum membrane] → 1-phosphatidyl-1D-myo-inositol (1-16:1, 2-16:1) [nucleus]

539. 1-phosphatidyl-1D-myo-inositol (1-16:1, 2-16:1) transport, ER membrane-nucleus (reversible)
   1-phosphatidyl-1D-myo-inositol (1-16:1, 2-16:1) [nucleus] → 1-phosphatidyl-1D-myo-inositol (1-16:1, 2-16:1) [endoplasmic reticulum membrane]

540. 1-phosphatidyl-1D-myo-inositol (1-16:1, 2-16:1) transport, cytoplasm-ER membrane (reversible)
   1-phosphatidyl-1D-myo-inositol (1-16:1, 2-16:1) [endoplasmic reticulum membrane] → 1-phosphatidyl-1D-myo-inositol (1-16:1, 2-16:1) [cytoplasm]

541. 1-phosphatidyl-1D-myo-inositol (1-16:1, 2-16:1) [cytoplasm] SLIME rxn
   1-phosphatidyl-1D-myo-inositol (1-16:1, 2-16:1) → 0.807012 1-phosphatidyl-1D-myo-inositol backbone + 0.508826 C16:1 chain  (cytoplasm)

542. 1-phosphatidyl-1D-myo-inositol (1-16:1, 2-16:1) transport, cytoplasm-ER membrane
   1-phosphatidyl-1D-myo-inositol (1-16:1, 2-16:1) [cytoplasm] → 1-phosphatidyl-1D-myo-inositol (1-16:1, 2-16:1) [endoplasmic reticulum membrane]

543. inositolphosphotransferase (PI (1-16:1, 2-16:1) MIPC-A (C24)) (No1)
   mannosylinositol phosphorylceramide A (C24) [Golgi] + 1-phosphatidyl-1D-myo-inositol (1-16:1, 2-16:1) [Golgi membrane] + 5.5556e-11 prot_P38954 [cytoplasm] → inositol phosphomannosylinositol phosphoceramide A (C24) [Golgi] + diglyceride (1-16:1, 2-16:1) [Golgi membrane]
   Genes: IPT1 [YDR072C]

544. diglyceride (1-16:1, 2-16:1) transport, ER membrane-Golgi membrane (reversible)
   diglyceride (1-16:1, 2-16:1) [Golgi membrane] → diglyceride (1-16:1, 2-16:1) [endoplasmic reticulum membrane]

545. diglyceride (1-16:1, 2-16:1) transport, ER membrane-Golgi membrane
   diglyceride (1-16:1, 2-16:1) [endoplasmic reticulum membrane] → diglyceride (1-16:1, 2-16:1) [Golgi membrane]

546. diglyceride (1-16:1, 2-16:1) [endoplasmic reticulum membrane] SLIME rxn
   diglyceride (1-16:1, 2-16:1) [endoplasmic reticulum membrane] → 0.56489 diglyceride backbone [endoplasmic reticulum membrane] + 0.508826 C16:1 chain [cytoplasm]

547. diglyceride (1-16:1, 2-16:1) transport, cytoplasm-ER membrane (reversible)
   diglyceride (1-16:1, 2-16:1) [endoplasmic reticulum membrane] → diglyceride (1-16:1, 2-16:1) [cytoplasm]

548. diglyceride (1-16:1, 2-16:1) transport, cytoplasm-ER membrane
   diglyceride (1-16:1, 2-16:1) [cytoplasm] → diglyceride (1-16:1, 2-16:1) [endoplasmic reticulum membrane]

549. diglyceride (1-16:1, 2-16:1) transport, cytoplasm-lipid particle
   diglyceride (1-16:1, 2-16:1) [cytoplasm] → diglyceride (1-16:1, 2-16:1) [lipid particle]

550. diglyceride (1-16:1, 2-16:1) transport, cytoplasm-lipid particle (reversible)
   diglyceride (1-16:1, 2-16:1) [lipid particle] → diglyceride (1-16:1, 2-16:1) [cytoplasm]

551. diglyceride (1-16:1, 2-16:1) transport, nucleus-cytoplasm (reversible)
   diglyceride (1-16:1, 2-16:1) [cytoplasm] → diglyceride (1-16:1, 2-16:1) [nucleus]

552. diglyceride (1-16:1, 2-16:1) transport, nucleus-cytoplasm
   diglyceride (1-16:1, 2-16:1) [nucleus] → diglyceride (1-16:1, 2-16:1) [cytoplasm]

553. diglyceride (1-16:1, 2-16:1) transport, mitochondrial membrane-cytoplasm (reversible)
   diglyceride (1-16:1, 2-16:1) [cytoplasm] → diglyceride (1-16:1, 2-16:1) [mitochondrial membrane]

554. diglyceride (1-16:1, 2-16:1) transport, mitochondrial membrane-cytoplasm
   diglyceride (1-16:1, 2-16:1) [mitochondrial membrane] → diglyceride (1-16:1, 2-16:1) [cytoplasm]

555. inositolphosphotransferase (PI (1-16:1, 2-16:1) MIPC-A (C26)) (No1)
   mannosylinositol phosphorylceramide A (C26) [Golgi] + 1-phosphatidyl-1D-myo-inositol (1-16:1, 2-16:1) [Golgi membrane] + 5.5556e-11 prot_P38954 [cytoplasm] → inositol phosphomannosylinositol phosphoceramide A (C26) [Golgi] + diglyceride (1-16:1, 2-16:1) [Golgi membrane]
   Genes: IPT1 [YDR072C]

556. inositolphosphotransferase (PI (1-16:1, 2-16:1) MIPC-B' (C24)) (No1)
   mannosylinositol phosphorylceramide B' (C24) [Golgi] + 1-phosphatidyl-1D-myo-inositol (1-16:1, 2-16:1) [Golgi membrane] + 5.5556e-11 prot_P38954 [cytoplasm] → inositol phosphomannosylinositol phosphoceramide B' (C24) [Golgi] + diglyceride (1-16:1, 2-16:1) [Golgi membrane]
   Genes: IPT1 [YDR072C]

557. inositolphosphotransferase (PI (1-16:1, 2-16:1) MIPC-B' (C26)) (No1)
   mannosylinositol phosphorylceramide B' (C26) [Golgi] + 1-phosphatidyl-1D-myo-inositol (1-16:1, 2-16:1) [Golgi membrane] + 5.5556e-11 prot_P38954 [cytoplasm] → inositol phosphomannosylinositol phosphoceramide B' (C26) [Golgi] + diglyceride (1-16:1, 2-16:1) [Golgi membrane]
   Genes: IPT1 [YDR072C]

558. inositolphosphotransferase (PI (1-16:1, 2-16:1) MIPC-B (C24)) (No1)
   mannosylinositol phosphorylceramide B (C24) [Golgi] + 1-phosphatidyl-1D-myo-inositol (1-16:1, 2-16:1) [Golgi membrane] + 5.5556e-11 prot_P38954 [cytoplasm] → inositol phosphomannosylinositol phosphoceramide B (C24) [Golgi] + diglyceride (1-16:1, 2-16:1) [Golgi membrane]
   Genes: IPT1 [YDR072C]

559. inositolphosphotransferase (PI (1-16:1, 2-16:1) MIPC-B (C26)) (No1)
   mannosylinositol phosphorylceramide B (C26) [Golgi] + 1-phosphatidyl-1D-myo-inositol (1-16:1, 2-16:1) [Golgi membrane] + 5.5556e-11 prot_P38954 [cytoplasm] → inositol phosphomannosylinositol phosphoceramide B (C26) [Golgi] + diglyceride (1-16:1, 2-16:1) [Golgi membrane]
   Genes: IPT1 [YDR072C]

560. inositolphosphotransferase (PI (1-16:1, 2-16:1) MIPC-C (C24)) (No1)
   mannosylinositol phosphorylceramide C (C24) [Golgi] + 1-phosphatidyl-1D-myo-inositol (1-16:1, 2-16:1) [Golgi membrane] + 5.5556e-11 prot_P38954 [cytoplasm] → inositol phosphomannosylinositol phosphoceramide C (C24) [Golgi] + diglyceride (1-16:1, 2-16:1) [Golgi membrane]
   Genes: IPT1 [YDR072C]

561. inositolphosphotransferase (PI (1-16:1, 2-16:1) MIPC-C (C26)) (No1)
   mannosylinositol phosphorylceramide C (C26) [Golgi] + 1-phosphatidyl-1D-myo-inositol (1-16:1, 2-16:1) [Golgi membrane] + 5.5556e-11 prot_P38954 [cytoplasm] → inositol phosphomannosylinositol phosphoceramide C (C26) [Golgi] + diglyceride (1-16:1, 2-16:1) [Golgi membrane]
   Genes: IPT1 [YDR072C]

562. inositolphosphotransferase (PI (1-16:1, 2-16:1) MIPC-D (C24)) (No1)
   mannosylinositol phosphorylceramide D (C24) [Golgi] + 1-phosphatidyl-1D-myo-inositol (1-16:1, 2-16:1) [Golgi membrane] + 5.5556e-11 prot_P38954 [cytoplasm] → inositol phosphomannosylinositol phosphoceramide D (C24) [Golgi] + diglyceride (1-16:1, 2-16:1) [Golgi membrane]
   Genes: IPT1 [YDR072C]

563. inositolphosphotransferase (PI (1-16:1, 2-16:1) MIPC-D (C26)) (No1)
   mannosylinositol phosphorylceramide D (C26) [Golgi] + 1-phosphatidyl-1D-myo-inositol (1-16:1, 2-16:1) [Golgi membrane] + 5.5556e-11 prot_P38954 [cytoplasm] → inositol phosphomannosylinositol phosphoceramide D (C26) [Golgi] + diglyceride (1-16:1, 2-16:1) [Golgi membrane]
   Genes: IPT1 [YDR072C]

564. IPC synthase (PI (1-16:1, 2-16:1) ceramide-1 (C24)) (No1)
   ceramide-1 (C24) [Golgi] + 1-phosphatidyl-1D-myo-inositol (1-16:1, 2-16:1) [Golgi membrane] + 5.5556e-11 prot_P36107 [cytoplasm] + 5.5556e-11 prot_Q06346 [cytoplasm] → inositol-P-ceramide A (C24) [Golgi] + diglyceride (1-16:1, 2-16:1) [Golgi membrane]
   Genes: KEI1 [YDR367W] and AUR1 [YKL004W]

565. IPC synthase (PI (1-16:1, 2-16:1) ceramide-1 (C26)) (No1)
   ceramide-1 (C26) [Golgi] + 1-phosphatidyl-1D-myo-inositol (1-16:1, 2-16:1) [Golgi membrane] + 5.5556e-11 prot_P36107 [cytoplasm] + 5.5556e-11 prot_Q06346 [cytoplasm] → inositol-P-ceramide A (C26) [Golgi] + diglyceride (1-16:1, 2-16:1) [Golgi membrane]
   Genes: KEI1 [YDR367W] and AUR1 [YKL004W]

566. IPC synthase (PI (1-16:1, 2-16:1) ceramide-2' (C24)) (No1)
   ceramide-2' (C24) [Golgi] + 1-phosphatidyl-1D-myo-inositol (1-16:1, 2-16:1) [Golgi membrane] + 5.5556e-11 prot_P36107 [cytoplasm] + 5.5556e-11 prot_Q06346 [cytoplasm] → inositol-P-ceramide B' (C24) [Golgi] + diglyceride (1-16:1, 2-16:1) [Golgi membrane]
   Genes: KEI1 [YDR367W] and AUR1 [YKL004W]

567. IPC synthase (PI (1-16:1, 2-16:1) ceramide-2' (C26)) (No1)
   ceramide-2' (C26) [Golgi] + 1-phosphatidyl-1D-myo-inositol (1-16:1, 2-16:1) [Golgi membrane] + 5.5556e-11 prot_P36107 [cytoplasm] + 5.5556e-11 prot_Q06346 [cytoplasm] → inositol-P-ceramide B' (C26) [Golgi] + diglyceride (1-16:1, 2-16:1) [Golgi membrane]
   Genes: KEI1 [YDR367W] and AUR1 [YKL004W]

568. IPC synthase (PI (1-16:1, 2-16:1) ceramide-2 (C24)) (No1)
   ceramide-2 (C24) [Golgi] + 1-phosphatidyl-1D-myo-inositol (1-16:1, 2-16:1) [Golgi membrane] + 5.5556e-11 prot_P36107 [cytoplasm] + 5.5556e-11 prot_Q06346 [cytoplasm] → inositol-P-ceramide B (C24) [Golgi] + diglyceride (1-16:1, 2-16:1) [Golgi membrane]
   Genes: KEI1 [YDR367W] and AUR1 [YKL004W]

569. IPC synthase (PI (1-16:1, 2-16:1) ceramide-2 (C26)) (No1)
   ceramide-2 (C26) [Golgi] + 1-phosphatidyl-1D-myo-inositol (1-16:1, 2-16:1) [Golgi membrane] + 5.5556e-11 prot_P36107 [cytoplasm] + 5.5556e-11 prot_Q06346 [cytoplasm] → inositol-P-ceramide B (C26) [Golgi] + diglyceride (1-16:1, 2-16:1) [Golgi membrane]
   Genes: KEI1 [YDR367W] and AUR1 [YKL004W]

570. IPC synthase (PI (1-16:1, 2-16:1) ceramide-3 (C24)) (No1)
   ceramide-3 (C24) [Golgi] + 1-phosphatidyl-1D-myo-inositol (1-16:1, 2-16:1) [Golgi membrane] + 5.5556e-11 prot_P36107 [cytoplasm] + 5.5556e-11 prot_Q06346 [cytoplasm] → inositol-P-ceramide C (C24) [Golgi] + diglyceride (1-16:1, 2-16:1) [Golgi membrane]
   Genes: KEI1 [YDR367W] and AUR1 [YKL004W]

571. IPC synthase (PI (1-16:1, 2-16:1) ceramide-3 (C26)) (No1)
   ceramide-3 (C26) [Golgi] + 1-phosphatidyl-1D-myo-inositol (1-16:1, 2-16:1) [Golgi membrane] + 5.5556e-11 prot_P36107 [cytoplasm] + 5.5556e-11 prot_Q06346 [cytoplasm] → inositol-P-ceramide C (C26) [Golgi] + diglyceride (1-16:1, 2-16:1) [Golgi membrane]
   Genes: KEI1 [YDR367W] and AUR1 [YKL004W]

572. IPC synthase (PI (1-16:1, 2-16:1) ceramide-4 (C24)) (No1)
   ceramide-4 (C24) [Golgi] + 1-phosphatidyl-1D-myo-inositol (1-16:1, 2-16:1) [Golgi membrane] + 5.5556e-11 prot_P36107 [cytoplasm] + 5.5556e-11 prot_Q06346 [cytoplasm] → inositol-P-ceramide D (C24) [Golgi] + diglyceride (1-16:1, 2-16:1) [Golgi membrane]
   Genes: KEI1 [YDR367W] and AUR1 [YKL004W]

573. IPC synthase (PI (1-16:1, 2-16:1) ceramide-4 (C26)) (No1)
   ceramide-4 (C26) [Golgi] + 1-phosphatidyl-1D-myo-inositol (1-16:1, 2-16:1) [Golgi membrane] + 5.5556e-11 prot_P36107 [cytoplasm] + 5.5556e-11 prot_Q06346 [cytoplasm] → inositol-P-ceramide D (C26) [Golgi] + diglyceride (1-16:1, 2-16:1) [Golgi membrane]
   Genes: KEI1 [YDR367W] and AUR1 [YKL004W]

574. PI synthase (1-18:0, 2-16:1), ER membrane, EC 2.7.8.11
   CDP-diacylglycerol (1-18:0, 2-16:1) + myo-inositol → H+ + CMP + 1-phosphatidyl-1D-myo-inositol (1-18:0, 2-16:1)  (endoplasmic reticulum membrane)

575. 1-phosphatidyl-1D-myo-inositol (1-18:0, 2-16:1) transport, ER membrane-Golgi membrane
   1-phosphatidyl-1D-myo-inositol (1-18:0, 2-16:1) [endoplasmic reticulum membrane] → 1-phosphatidyl-1D-myo-inositol (1-18:0, 2-16:1) [Golgi membrane]

576. 1-phosphatidyl-1D-myo-inositol (1-18:0, 2-16:1) transport, ER membrane-Golgi membrane (reversible)
   1-phosphatidyl-1D-myo-inositol (1-18:0, 2-16:1) [Golgi membrane] → 1-phosphatidyl-1D-myo-inositol (1-18:0, 2-16:1) [endoplasmic reticulum membrane]

577. 1-phosphatidyl-1D-myo-inositol (1-18:0, 2-16:1) transport, ER membrane-vacuolar membrane
   1-phosphatidyl-1D-myo-inositol (1-18:0, 2-16:1) [endoplasmic reticulum membrane] → 1-phosphatidyl-1D-myo-inositol (1-18:0, 2-16:1) [vacuolar membrane]

578. 1-phosphatidyl-1D-myo-inositol (1-18:0, 2-16:1) transport, ER membrane-vacuolar membrane (reversible)
   1-phosphatidyl-1D-myo-inositol (1-18:0, 2-16:1) [vacuolar membrane] → 1-phosphatidyl-1D-myo-inositol (1-18:0, 2-16:1) [endoplasmic reticulum membrane]

579. 1-phosphatidyl-1D-myo-inositol (1-18:0, 2-16:1) transport, ER membrane-cell envelope
   1-phosphatidyl-1D-myo-inositol (1-18:0, 2-16:1) [endoplasmic reticulum membrane] → 1-phosphatidyl-1D-myo-inositol (1-18:0, 2-16:1) [cell envelope]

580. 1-phosphatidyl-1D-myo-inositol (1-18:0, 2-16:1) transport, ER membrane-cell envelope (reversible)
   1-phosphatidyl-1D-myo-inositol (1-18:0, 2-16:1) [cell envelope] → 1-phosphatidyl-1D-myo-inositol (1-18:0, 2-16:1) [endoplasmic reticulum membrane]

581. 1-phosphatidyl-1D-myo-inositol (1-18:0, 2-16:1) transport, ER membrane-nucleus
   1-phosphatidyl-1D-myo-inositol (1-18:0, 2-16:1) [endoplasmic reticulum membrane] → 1-phosphatidyl-1D-myo-inositol (1-18:0, 2-16:1) [nucleus]

582. 1-phosphatidyl-1D-myo-inositol (1-18:0, 2-16:1) transport, ER membrane-nucleus (reversible)
   1-phosphatidyl-1D-myo-inositol (1-18:0, 2-16:1) [nucleus] → 1-phosphatidyl-1D-myo-inositol (1-18:0, 2-16:1) [endoplasmic reticulum membrane]

583. 1-phosphatidyl-1D-myo-inositol (1-18:0, 2-16:1) transport, cytoplasm-ER membrane (reversible)
   1-phosphatidyl-1D-myo-inositol (1-18:0, 2-16:1) [endoplasmic reticulum membrane] → 1-phosphatidyl-1D-myo-inositol (1-18:0, 2-16:1) [cytoplasm]

584. 1-phosphatidyl-1D-myo-inositol (1-18:0, 2-16:1) [cytoplasm] SLIME rxn
   1-phosphatidyl-1D-myo-inositol (1-18:0, 2-16:1) → 0.837082 1-phosphatidyl-1D-myo-inositol backbone + 0.254413 C16:1 chain + 0.284483 C18:0 chain  (cytoplasm)

585. 1-phosphatidyl-1D-myo-inositol (1-18:0, 2-16:1) transport, cytoplasm-ER membrane
   1-phosphatidyl-1D-myo-inositol (1-18:0, 2-16:1) [cytoplasm] → 1-phosphatidyl-1D-myo-inositol (1-18:0, 2-16:1) [endoplasmic reticulum membrane]

586. lysoPI acyltransferase (1-18:0, 2-16:1), ER membrane (reversible) (No1)
   CoA [endoplasmic reticulum membrane] + 1-phosphatidyl-1D-myo-inositol (1-18:0, 2-16:1) [endoplasmic reticulum membrane] + 5.3112e-05 prot_P38226 [cytoplasm] → stearoyl-CoA [endoplasmic reticulum membrane] + sn-2-acyl-1-lysophosphatidylinositol (16:1) [endoplasmic reticulum membrane]
   Genes: CST26 [YBR042C]

587. stearoyl-CoA transport, cytoplasm-ER membrane (reversible)
   stearoyl-CoA [endoplasmic reticulum membrane] → stearoyl-CoA [cytoplasm]